Energy Metabolism in Anaerocolumna xylanovorans DSM 12503
Subsystem of EMBL GEMs Anaerocolumna xylanovorans DSM 12503, a genome-scale metabolic model of Anaerocolumna xylanovorans DSM 12503. It holds 8 reactions and 8 genes.
The model file names no subsystems; reactions are grouped by the subsystem or pathway that their identifiers have in BiGG, VMH, KEGG or MetaCyc, so a group may be only a fragment of its pathway.

reaction | equation | compartment | EC | gene rule | PMID
FERIRDe: Quinon:iron(III) oxidoreductase | 2 Fe3+ [extracellular space] + Ubiquinol [cytosol] -> 2 Fe2+ [extracellular space] + 2 H+ [extracellular space] + Ubiquinone [cytosol] | several | - | - | -
NADHDH: NADH dehydrogenase | 3 H+ [cytosol] + NADH [cytosol] + Ubiquinone [cytosol] -> NAD+ [cytosol] + 2 H+ [extracellular space] + Ubiquinol [cytosol] | several | - | WP_073590497.1 or WP_073590500.1 | -
SUCD3: Succinate dehydrogenase cytochrome b | FADH2 + Ubiquinone -> FAD + Ubiquinol | cytosol | - | WP_073586829.1 | -
HYDFDN: Ferredoxin NADH linked hydrogenase | 3 H+ + NADH + Ferredoxin (reduced form 4:2) -> 2 H2 + NAD+ + Ferredoxin (oxidized form 4:2) | cytosol | - | WP_073590497.1 and WP_073590500.1 and WP_073590501.1 | -
HYDFDN2r: Ferredoxin NADPH linked hydrogenase | 2 H2 + NADP+ + Ferredoxin (oxidized form 4:2) <-> 3 H+ + NADPH + Ferredoxin (reduced form 4:2) | cytosol | - | WP_073590497.1 and WP_073590500.1 and WP_073590501.1 | -
NADFADOR: NAD:FAD oxidoreductase | FADH2 + 2 NAD+ + Ferredoxin (reduced form 4:2) <-> FAD + 2 NADH + Ferredoxin (oxidized form 4:2) | cytosol | - | WP_073586795.1 and WP_073586796.1 | -
RDXR: Rubredoxin oxidoreductase | NADH + 2 Rubredoxin oxidized -> H+ + NAD+ + 2 Rubredoxin reduced | cytosol | - | WP_073590019.1 and WP_073590336.1 | -
ROO: Rubredoxin oxygen reductase | 4 H+ + O2 + 4 Rubredoxin reduced -> 2 H2O + 4 Rubredoxin oxidized | cytosol | - | - | -